Organism: Poritiphilus flavus. Proteins placed by automatic annotation (unreviewed entries).

Other members. Genes: GTQ38_12315 (A0A6L9EDE9)

Pathway: purine nucleoside salvage (purine metabolism) in Poritiphilus flavus.
